# Ribosome biogenesis in eukaryotes - Anoplopoma fimbria (sablefish)
KEGG pathway afb03008
Organism: Anoplopoma fimbria (sablefish) (Eukaryotes > Animals > Fishes > other Teleostei)
Genes are placed on KEGG's reference pathway by orthology. The organism may not use every step.
Class: Genetic Information Processing > Translation

[Genes]
- pop1 (129108975): ribonucleases P/MRP protein subunit POP1 [K01164; EC 3.1.26.5]
- 129114398: 18S ribosomal RNA [K01979]
- 129114719: 18S ribosomal RNA [K01979]
- 129114963: 18S ribosomal RNA [K01979]
- 129116683: 18S ribosomal RNA [K01979]
- 129116684: 18S ribosomal RNA [K01979]
- 129116880: 18S ribosomal RNA [K01979]
- 129114469: 5.8S ribosomal RNA [K01986]
- 129114740: 5.8S ribosomal RNA [K01986]
- 129115366: 5.8S ribosomal RNA [K01986]
- 129116477: 5.8S ribosomal RNA [K01986]
- 129104890: casein kinase II subunit alpha'-like [K03097; EC 2.7.11.1]
- 129105322: LOW QUALITY PROTEIN: casein kinase II subunit alpha-like [K03097; EC 2.7.11.1]
- csnk2a2b (129107920): casein kinase II subunit alpha' [K03097; EC 2.7.11.1]
- 129110141: casein kinase II subunit alpha-like [K03097; EC 2.7.11.1]
- 129116222: casein kinase II subunit alpha-like [K03097; EC 2.7.11.1]
- csnk2b (129097404): casein kinase II subunit beta [K03115]
- 129110162: casein kinase II subunit beta [K03115]
- eif6 (129105621): translation initiation factor 6 [K03264]
- pop5 (129101280): ribonuclease P/MRP protein subunit POP5 [K03537; EC 3.1.26.5]
- pop4 (129106771): ribonuclease P protein subunit p29 [K03538; EC 3.1.26.5]
- rpp30 (129091582): ribonuclease P protein subunit p30 [K03539; EC 3.1.26.5]
- drosha (129110974): LOW QUALITY PROTEIN: ribonuclease 3 [K03685; EC 3.1.26.3]
- gtpbp4 (129115525): nucleolar GTP-binding protein [K06943]
- riok1 (129088897): serine/threonine-protein kinase RIO1 [K07178; EC 2.7.11.1]
- riok2 (129101320): serine/threonine-protein kinase RIO2 [K07179; EC 2.7.11.1]
- nmd3 (129117078): 60S ribosomal export protein NMD3 [K07562]
- ran (129089913): GTP-binding nuclear protein Ran [K07936]
- rcl1 (129102153): RNA 3'-terminal phosphate cyclase-like protein [K11108]
- gar1 (129090586): H/ACA ribonucleoprotein complex subunit 1 [K11128]
- nhp2 (129113249): H/ACA ribonucleoprotein complex subunit 2 [K11129]
- nop10 (129093642): H/ACA ribonucleoprotein complex subunit 3 [K11130]
- 129091271: H/ACA ribonucleoprotein complex subunit DKC1-like isoform X1 [K11131; EC 5.4.99.-]
- nob1 (129107925): RNA-binding protein NOB1 [K11883]
- xrn1 (129094449): LOW QUALITY PROTEIN: 5'-3' exoribonuclease 1 [K12618; EC 3.1.13.-]
- xrn2 (129106926): LOW QUALITY PROTEIN: 5'-3' exoribonuclease 2 [K12619; EC 3.1.13.-]
- snu13b (129091343): U4/U6 small nuclear ribonucleoprotein SNU13 [K12845]
- rexo2 (129113319): small fragment nuclease [K13288; EC 3.1.-.-]
- nxf1a (129090227): nuclear RNA export factor 1 isoform X1 [K14284]
- nxt2 (129089964): NTF2-related export protein 2 [K14285]
- xpo1b (129091942): exportin-1 isoform X1 [K14290]
- xpo1a (129095978): exportin-1 [K14290]
- 129093925: small nucleolar RNA U3 [K14483]
- nat10 (129107756): N-acetyltransferase 10 [K14521; EC 2.3.1.-]
- rpp38 (129110292): ribonuclease P protein subunit p38 [K14523; EC 3.1.26.5]
- 129107405: uncharacterized protein LOC129107405 [K14525; EC 3.1.26.5]
- 129107971: ribonuclease P protein subunit p25-like protein [K14525; EC 3.1.26.5]
- rpp25l (129109922): ribonuclease P protein subunit p25-like protein [K14525; EC 3.1.26.5]
- pop7 (129093223): ribonuclease P protein subunit p20 [K14527; EC 3.1.26.5]
- rpp40 (129088872): ribonuclease P protein subunit p40 [K14530; EC 3.1.26.5]
- efl1 (129106204): ribosome assembly protein 1 [K14536; EC 3.6.5.-]
- gnl2 (129109161): nuclear GTP-binding protein [K14537]
- gnl3 (129105351): nuclear GTP-binding protein [K14538]
- gnl3l (129106450): nuclear GTP-binding protein [K14538]
- lsg1 (129094507): large subunit GTPase 1 [K14539; EC 3.6.1.-]
- nol6 (129100857): U3 small nucleolar RNA-associated protein 22 [K14544]
- rrp7a (129098967): ribosomal RNA-processing protein 7 [K14545]
- wdr43 (129103548): U3 small nucleolar RNA-associated protein 5 [K14546]
- utp15 (129100824): U3 small nucleolar RNA-associated protein 15 [K14549]
- heatr1 (129091811): U3 small nucleolar RNA-associated protein 10 [K14550]
- wdr75 (129104444): NET1-associated nuclear protein 1 (U3 small nucleolar RNA-associated protein 17) [K14552]
- utp18 (129098766): U3 small nucleolar RNA-associated protein 18 [K14553]
- wdr36 (129102710): U3 small nucleolar RNA-associated protein 21 [K14554]
- tbl3 (129098592): U3 small nucleolar RNA-associated protein 13 [K14555]
- wdr3 (129104543): U3 small nucleolar RNA-associated protein 12 [K14556]
- utp6 (129095947): U3 small nucleolar RNA-associated protein 6 [K14557]
- pwp2h (129111792): periodic tryptophan protein 2 [K14558]
- mphosph10 (129101652): U3 small nucleolar RNA-associated protein MPP10 [K14559]
- imp3 (129113606): U3 small nucleolar ribonucleoprotein protein IMP3 [K14560]
- imp4 (129101182): U3 small nucleolar ribonucleoprotein protein IMP4 [K14561]
- 129116210: U3 small nucleolar ribonucleoprotein protein IMP4 [K14561]
- fbl (129109457): rRNA 2'-O-methyltransferase fibrillarin [K14563; EC 2.1.1.-]
- nop56 (129105647): nucleolar protein 56 [K14564]
- nop58 (129111800): nucleolar protein 58 [K14565]
- fcf1 (129103304): U3 small nucleolar RNA-associated protein 24 [K14566]
- si:dkey-251i10.3 (129104683): U3 small nucleolar RNA-associated protein 14 [K14567]
- emg1 (129109573): ribosomal RNA small subunit methyltransferase NEP1 [K14568; EC 2.1.1.260]
- bms1 (129093280): ribosome biogenesis protein BMS1 [K14569]
- 129095651: RNA exonuclease 5-like isoform X1 [K14570; EC 3.1.-.-]
- nvl (129092060): ribosome biogenesis ATPase [K14571]
- mdn1 (129107284): midasin [K14572]
- rbm28 (129108114): nucleolar protein 4 [K14573]
- sbds (129113298): ribosome maturation protein SDO1 [K14574]
- afg2a (129090015): ATPase family gene 2 protein homolog A [K14575]
- ak6 (129093354): adenylate kinase isoenzyme 6 [K18532; EC 2.7.4.3]
